One subsystem of EMBL GEMs Janibacter corallicola NBRC 107790, a genome-scale metabolic model of Janibacter corallicola NBRC 107790: 10 reactions and 10 genes.
The model file names no subsystems; reactions are grouped by the subsystem or pathway that their identifiers have in BiGG, VMH, KEGG or MetaCyc, so a group may be only a fragment of its pathway.

reaction | equation | compartment | EC | gene rule | PMID
D-serine dehydrogenase | Nicotinamide adenine dinucleotide phosphate + D-Serine ⇌ 2-Aminomalonate semialdehyde + H+ + Nicotinamide adenine dinucleotide phosphate - reduced | cytosol | - | WP_068249481.1 | -
L-serine dehydrogenase | Nicotinamide adenine dinucleotide phosphate + L-Serine ⇌ 2-Aminomalonate semialdehyde + H+ + Nicotinamide adenine dinucleotide phosphate - reduced | cytosol | 1.1.1.276 | WP_068249481.1 | -
Glycerate kinase | ATP + (R)-Glycerate → D-Glycerate 2-phosphate + ADP + H+ | cytosol | 2.7.1.31 | WP_068254564.1 | -
Phosphoglycerate dehydrogenase | 3-Phospho-D-glycerate + Nicotinamide adenine dinucleotide → 3-Phosphohydroxypyruvate + H+ + Nicotinamide adenine dinucleotide - reduced | cytosol | 1.1.1.95 | WP_068253503.1 | -
Phosphoserine transaminase | 3-Phosphohydroxypyruvate + L-Glutamate → 2-Oxoglutarate + O-Phospho-L-serine | cytosol | 2.6.1.52 | WP_068251100.1 | -
Phosphoserine phosphatase (L-serine) | H2O + O-Phospho-L-serine → Phosphate + L-Serine | cytosol | 3.1.3.3 | WP_084342593.1 | -
Glycine hydroxymethyltransferase, reversible | L-Serine + 5,6,7,8-Tetrahydrofolate ⇌ Glycine + H2O + 5,10-Methylenetetrahydrofolate | cytosol | 2.1.2.1 | WP_068249977.1 | -
Glycine C-acetyltransferase | Acetyl-CoA + Glycine ⇌ L-2-Amino-3-oxobutanoate + Coenzyme A | cytosol | 2.3.1.37 | WP_068252635.1 | -
L-serine deaminase | L-Serine → Ammonium + Pyruvate | cytosol | 4.3.1.19 | WP_068250437.1 or WP_068254755.1 | -
L-threonine dehydrogenase | Nicotinamide adenine dinucleotide + L-Threonine → L-2-Amino-3-oxobutanoate + H+ + Nicotinamide adenine dinucleotide - reduced | cytosol | 1.1.1.103 | WP_068252638.1 | -

Subsystem: Glycine and Serine Metabolism